Ergothioneine biosynthesis in Nocardioides psychrotolerans

Class: Amino-acid biosynthesis. Proteins placed by automatic annotation (unreviewed entries).

Member: glutamate--cysteine ligase (EC 6.3.2.2). Genes: egtA (SAMN05216561_10592, A0A1I3FQ09)
  L-cysteine + L-glutamate + ATP = gamma-L-glutamyl-L-cysteine + ADP + phosphate + H(+) [RHEA:13285]
Member: L-histidine N(alpha)-methyltransferase (EC 2.1.1.44). Genes: egtD (SAMN05216561_10595, A0A1I3FQ71)
  L-histidine + 3 S-adenosyl-L-methionine = hercynine + 3 S-adenosyl-L-homocysteine + 3 H(+) [RHEA:38471]
Member: gamma-glutamyl hercynylcysteine S-oxide synthase (EC 1.14.99.50). Genes: egtB (SAMN05216561_10593, A0A1I3FPY5)
  gamma-L-glutamyl-L-cysteine + hercynine + O2 = gamma-L-glutamyl-hercynylcysteine S-oxide + H2O [RHEA:42672]
Member: gamma-glutamyl hercynylcysteine S-oxide hydrolase (EC 3.5.1.118). Genes: egtC (SAMN05216561_10594, A0A1I3FQ07)
  gamma-L-glutamyl-hercynylcysteine S-oxide + H2O = S-(hercyn-2-yl)-L-cysteine S-oxide + L-glutamate [RHEA:42684]
